L-valine biosynthesis in Sedimenticola thiotaurini

Class: Amino-acid biosynthesis. Proteins placed by automatic annotation (unreviewed entries).

Sub-pathway: L-valine from pyruvate
Step 1 of 4: acetolactate synthase (EC 2.2.1.6). Genes: AAY24_07990 (A0A0F7JUQ2), AAY24_07995 (A0A0F7JXD6), AAY24_02255 (A0A0F7K4T5)
  2 pyruvate + H(+) = (2S)-2-acetolactate + CO2 [RHEA:25249]
Step 2 of 4: ketol-acid reductoisomerase (NADP(+)) (EC 1.1.1.86); ketol-acid reductoisomerase [NAD(P)(+)] (EC 1.1.1.383). Genes: ilvC (AAY24_07985, A0A0F7K4K7)
  (2R)-2,3-dihydroxy-3-methylbutanoate + NADP(+) = (2S)-2-acetolactate + NADPH + H(+) [RHEA:22068]
  (2R,3R)-2,3-dihydroxy-3-methylpentanoate + NADP(+) = (S)-2-ethyl-2-hydroxy-3-oxobutanoate + NADPH + H(+) [RHEA:13493]
Step 3 of 4: dihydroxy-acid dehydratase (EC 4.2.1.9). Genes: ilvD (AAY24_15270, A0A0F7K3I2)
  (2R,3R)-2,3-dihydroxy-3-methylpentanoate = (S)-3-methyl-2-oxopentanoate + H2O [RHEA:27694]
  (2R)-2,3-dihydroxy-3-methylbutanoate = 3-methyl-2-oxobutanoate + H2O [RHEA:24809]
Step 4 of 4: branched-chain-amino-acid transaminase (EC 2.6.1.42). Genes: ilvE (AAY24_11440, A0A0F7K1M9)
  L-valine + 2-oxoglutarate = 3-methyl-2-oxobutanoate + L-glutamate [RHEA:24813]
  L-leucine + 2-oxoglutarate = 4-methyl-2-oxopentanoate + L-glutamate [RHEA:18321]
  L-isoleucine + 2-oxoglutarate = (S)-3-methyl-2-oxopentanoate + L-glutamate [RHEA:24801]
